Pathway: beta-Alanine metabolism - Immundisolibacter cernigliae
KEGG pathway gbi00410
Organism: Immundisolibacter cernigliae (Prokaryotes > Bacteria > other Gammaproteobacteria > Immundisolibacter)
The steps and any description are KEGG's general ones. This genome's genes are matched to them by orthology.
Class: Metabolism > Metabolism of other amino acids

Reactions
- Propenoyl-CoA <=> 3-Hydroxypropionyl-CoA. 3-Hydroxypropionyl-CoA <=> Propenoyl-CoA + H2O (R03045, EC 4.2.1.17). Catalysed by 3-hydroxyacyl-CoA dehydrogenase / enoyl-CoA hydratase / 3-hydroxybutyryl-CoA epimerase: PG2T_14090.
- beta-Alanine => Pantothenate. ATP + (R)-Pantoate + beta-Alanine <=> AMP + Diphosphate + Pantothenate (R02473, EC 6.3.2.1). Catalysed by pantoate--beta-alanine ligase: PG2T_09550.
- L-Aspartate => beta-Alanine. L-Aspartate <=> beta-Alanine + CO2 (R00489, EC 4.1.1.11). Catalysed by aspartate 1-decarboxylase: PG2T_09555.
- 3-Aminopropanal => beta-Alanine. 3-Aminopropanal + NAD+ + H2O <=> beta-Alanine + NADH + H+ (R00904, EC 1.2.1.3). Catalysed by aldehyde dehydrogenase (NAD+): PG2T_01975, PG2T_12605.
- 4-Aminobutyraldehyde => 4-Aminobutanoate. 4-Aminobutyraldehyde + NAD+ + H2O <=> 4-Aminobutanoate + NADH + H+ (R02549, EC 1.2.1.3). Catalysed by aldehyde dehydrogenase (NAD+): PG2T_01975, PG2T_12605.

Compounds on the reference map, across all species
Acetyl-CoA; L-Aspartate; Malonyl-CoA; beta-Alanine; Propanoyl-CoA; Uracil; L-Histidine; 3-Oxopropanoate; Spermidine; 4-Aminobutanoate; Malonate; Carnosine; 5,6-Dihydrouracil; 4-Aminobutyraldehyde; Spermine; Propynoate; Pantothenate; Propenoyl-CoA; 1,3-Diaminopropane; 3-Hydroxypropanoate; N-Acetyl-beta-alanine; beta-Alanyl-N(pi)-methyl-L-histidine; beta-Alanyl-CoA; 3-Ureidopropionate; D-4'-Phosphopantothenate; Quinolinate; beta-Alanyl-L-arginine; beta-Alanyl-L-lysine; 3-Aminopropanal; 3-Hydroxypropionyl-CoA; beta-Nitropropanoate; 3-Aminopropiononitrile

Related pathways
- Fatty acid biosynthesis; Pyrimidine metabolism; Alanine, aspartate and glutamate metabolism; Arginine and proline metabolism; Cyanoamino acid metabolism; Propanoate metabolism; Pantothenate and CoA biosynthesis
